# RNA polymerase - Chryseobacterium glaciei
KEGG pathway chh03020
Organism: Chryseobacterium glaciei (Prokaryotes > Bacteria > Bacteroidota > Chryseobacterium)
The steps and any description are KEGG's general ones. This genome's genes are matched to them by orthology.
Class: Genetic Information Processing > Transcription

## Genes
* rpoB (A0O34_12170): DNA-directed RNA polymerase subunit beta [K03043; EC 2.7.7.6]
* A0O34_12175: DNA-directed RNA polymerase subunit beta' [K03046; EC 2.7.7.6]
* A0O34_06670: DNA-directed RNA polymerase subunit alpha [K03040; EC 2.7.7.6]
